# RNA biosynthesis > RNA polymerase II-dependent transcription > transcription elongation > SPT4-SPT5 transcription elongation complex > component SPT5

Organism: Arabidopsis thaliana
Source: MapMan bin assignment (PLAZA 5.0)

Genes assigned to this bin (2):
- AT2G34210 (Transcription elongation factor Spt5)
- GTA2 (global transcription factor group A2)

Identifier: 15.3.5.3.2
Parent bin: RNA biosynthesis > RNA polymerase II-dependent transcription > transcription elongation > SPT4-SPT5 transcription elongation complex
